One subsystem of EMBL GEMs Sulfobacillus thermosulfidooxidans DSM 9293, a genome-scale metabolic model of Sulfobacillus thermosulfidooxidans DSM 9293: 22 reactions and 28 genes.
The model file names no subsystems; reactions are grouped by the subsystem or pathway that their identifiers have in BiGG, VMH, KEGG or MetaCyc, so a group may be only a fragment of its pathway.

reaction | equation | compartment | EC | gene rule | PMID
3-deoxy-D-arabino-heptulosonate 7-phosphate synthetase | D-Erythrose 4-phosphate + H2O + Phosphoenolpyruvate → 2-Dehydro-3-deoxy-D-arabino-heptonate 7-phosphate + Phosphate | cytosol | 2.5.1.54 | WP_020374666.1 | -
3-dehydroquinate synthase | 2-Dehydro-3-deoxy-D-arabino-heptonate 7-phosphate → 3-Dehydroquinate + Phosphate | cytosol | 4.2.3.4 | WP_020373314.1 or WP_081503125.1 | -
3-dehydroquinate dehydratase, irreversible | 3-Dehydroquinate → 3-Dehydroshikimate + H2O | cytosol | 4.2.1.10 | WP_020373308.1 or WP_028962755.1 | -
Shikimate dehydrogenase | 3-Dehydroshikimate + H+ + NADPH ⇌ NADP+ + Shikimate | cytosol | 1.1.1.282 | WP_020373318.1 | -
Shikimate kinase | ATP + Shikimate → ADP + H+ + Shikimate 5-phosphate | cytosol | 2.7.1.71 | WP_081503125.1 | -
3-phosphoshikimate 1-carboxyvinyltransferase | Phosphoenolpyruvate + Shikimate 5-phosphate ⇌ 5-O-(1-Carboxyvinyl)-3-phosphoshikimate + Phosphate | cytosol | 2.5.1.19 | WP_084661780.1 | -
Chorismate synthase | 5-O-(1-Carboxyvinyl)-3-phosphoshikimate → Chorismate + Phosphate | cytosol | 4.2.3.5 | WP_040766935.1 | -
Anthranilate synthase | Chorismate + L-Glutamine → Anthranilate + L-Glutamate + H+ + Pyruvate | cytosol | 4.1.3.27 | WP_020373961.1 or WP_020374659.1 or WP_084661794.1 or (WP_020374659.1 and WP_084661794.1) | -
Anthranilate phosphoribosyltransferase | Anthranilate + 5-Phospho-alpha-D-ribose 1-diphosphate → Diphosphate + N-(5-Phospho-D-ribosyl)anthranilate | cytosol | 2.4.2.18 | WP_084661331.1 or WP_084661792.1 or WP_084661794.1 | -
Phosphoribosylanthranilate isomerase (irreversible) | N-(5-Phospho-D-ribosyl)anthranilate → 1-(2-Carboxyphenylamino)-1-deoxy-D-ribulose 5-phosphate | cytosol | 5.3.1.24 | WP_084661791.1 | -
Indole-3-glycerol-phosphate synthase | 1-(2-Carboxyphenylamino)-1-deoxy-D-ribulose 5-phosphate + H+ → C'-(3-Indolyl)-glycerol 3-phosphate + CO2 + H2O | cytosol | 4.1.1.48 | WP_020374662.1 | -
Tryptophan synthase (indoleglycerol phosphate) | C'-(3-Indolyl)-glycerol 3-phosphate + L-Serine → Glyceraldehyde 3-phosphate + H2O + L-Tryptophan | cytosol | 4.2.1.20 | WP_084661781.1 and WP_084661782.1 | -
Tryptophanase (L-tryptophan) | H2O + L-Tryptophan ⇌ Indole + Ammonium + Pyruvate | cytosol | 4.1.99.1 | - | -
Tryptophan synthase (indole) | Indole + L-Serine → H2O + L-Tryptophan | cytosol | 4.2.1.20 | WP_084661782.1 | -
Tryptophan synthase (indoleglycerol phosphate) | C'-(3-Indolyl)-glycerol 3-phosphate → Glyceraldehyde 3-phosphate + Indole | cytosol | 4.2.1.20 | WP_084661781.1 | -
Phenylalanine transaminase | 2-Oxoglutarate + L-Phenylalanine ⇌ L-Glutamate + Phenylpyruvate | cytosol | 2.6.1.9 | WP_020373390.1 or WP_020375990.1 or WP_020376373.1 or WP_040767909.1 or WP_051351136.1 or WP_084661385.1 or WP_084661386.1 or WP_084661829.1 | -
Tyrosine transaminase | 2-Oxoglutarate + L-Tyrosine ⇌ 3-(4-Hydroxyphenyl)pyruvate + L-Glutamate | cytosol | 2.6.1.1, 2.6.1.5, 2.6.1.57 | WP_020375990.1 or WP_020376373.1 or WP_040767909.1 or WP_051351136.1 or WP_084661385.1 or WP_084661829.1 | -
Indolepyruvate ferredoxin oxidoreductase (phenylpyvurate) | CoA + Phenylpyruvate + Ferredoxin (oxidized form 4:2) ⇌ CO2 + H+ + Phenylacetyl-CoA + Ferredoxin (reduced form 4:2) | cytosol | - | - | -
Chorismate mutase | Chorismate → Prephenate | cytosol | 5.4.99.5 | WP_020373130.1 or WP_020374666.1 or WP_084660647.1 | -
Prephenate dehydrogenase | NAD+ + Prephenate → 3-(4-Hydroxyphenyl)pyruvate + CO2 + NADH | cytosol | 1.3.1.12 | WP_028962293.1 or WP_084661780.1 | -
Prephenate dehydratase | H+ + Prephenate → CO2 + H2O + Phenylpyruvate | cytosol | 4.2.1.91 | WP_084660647.1 | -
Indole 3 pyruvate decarboxylase | H+ + Indolepyruvate ⇌ CO2 + Indole 3 acetaldehyde | cytosol | 4.1.1.74 | - | -

Subsystem: Tyrosine, Tryptophan, and Phenylalanine Metabolism